L-histidine biosynthesis in Promicromonospora citrea

Class: Amino-acid biosynthesis. Proteins placed by automatic annotation (unreviewed entries).

Sub-pathway: L-histidine from 5-phospho-alpha-D-ribose 1-diphosphate
Step 1 of 9: ATP phosphoribosyltransferase (EC 2.4.2.17). Genes: hisG (GCM10010102_25510, A0A8H9L3H8)
  1-(5-phospho-beta-D-ribosyl)-ATP + diphosphate = 5-phospho-alpha-D-ribose 1-diphosphate + ATP [RHEA:18473]
Step 2 of 9: phosphoribosyl-ATP diphosphatase (EC 3.6.1.31). Genes: hisE (GCM10010102_25520, A0A8H9L3P3)
  1-(5-phospho-beta-D-ribosyl)-ATP + H2O = 1-(5-phospho-beta-D-ribosyl)-5'-AMP + diphosphate + H(+) [RHEA:22828]
Step 3 of 9: phosphoribosyl-AMP cyclohydrolase (EC 3.5.4.19); phosphoribosyl-ATP diphosphatase (EC 3.6.1.31). Genes: hisI (GCM10010102_38120, A0A8H9L7A7)
  1-(5-phospho-beta-D-ribosyl)-5'-AMP + H2O = 1-(5-phospho-beta-D-ribosyl)-5-[(5-phospho-beta-D-ribosylamino)methylideneamino]imidazole-4-carboxamide [RHEA:20049]
  1-(5-phospho-beta-D-ribosyl)-ATP + H2O = 1-(5-phospho-beta-D-ribosyl)-5'-AMP + diphosphate + H(+) [RHEA:22828]
Step 4 of 9: 1-(5-phosphoribosyl)-5-[(5-phosphoribosylamino)methylideneamino]imidazole-4-carboxamide isomerase (EC 5.3.1.16). Genes: hisA (GCM10010102_38920, A0A8H9GML9)
  1-(5-phospho-beta-D-ribosyl)-5-[(5-phospho-beta-D-ribosylamino)methylideneamino]imidazole-4-carboxamide = 5-[(5-phospho-1-deoxy-D-ribulos-1-ylimino)methylamino]-1-(5-phospho-beta-D-ribosyl)imidazole-4-carboxamide [RHEA:15469]
Step 5 of 9: imidazole glycerol-phosphate synthase (EC 4.3.2.10). Genes: hisF (GCM10010102_38150, A0A8H9GN80)
  5-[(5-phospho-1-deoxy-D-ribulos-1-ylimino)methylamino]-1-(5-phospho-beta-D-ribosyl)imidazole-4-carboxamide + L-glutamine = D-erythro-1-(imidazol-4-yl)glycerol 3-phosphate + 5-amino-1-(5-phospho-beta-D-ribosyl)imidazole-4-carboxamide + L-glutamate + H(+) [RHEA:24793]
Step 5 of 9: imidazole glycerol-phosphate synthase (EC 4.3.2.10); glutaminase (EC 3.5.1.2). Genes: hisH (GCM10010102_38910, A0A8H9GMA3)
  5-[(5-phospho-1-deoxy-D-ribulos-1-ylimino)methylamino]-1-(5-phospho-beta-D-ribosyl)imidazole-4-carboxamide + L-glutamine = D-erythro-1-(imidazol-4-yl)glycerol 3-phosphate + 5-amino-1-(5-phospho-beta-D-ribosyl)imidazole-4-carboxamide + L-glutamate + H(+) [RHEA:24793]
  L-glutamine + H2O = L-glutamate + NH4(+) [RHEA:15889]
Step 6 of 9: imidazoleglycerol-phosphate dehydratase (EC 4.2.1.19). Genes: hisB (GCM10010102_38890, A0A8H9L635)
  D-erythro-1-(imidazol-4-yl)glycerol 3-phosphate = 3-(imidazol-4-yl)-2-oxopropyl phosphate + H2O [RHEA:11040]
Step 7 of 9: histidinol-phosphate transaminase (EC 2.6.1.9). Genes: hisC (GCM10010102_38880, A0A8H9L927)
  L-histidinol phosphate + 2-oxoglutarate = 3-(imidazol-4-yl)-2-oxopropyl phosphate + L-glutamate [RHEA:23744]
Step 8 of 9: histidinol-phosphatase (EC 3.1.3.15). Genes: hisN (GCM10010102_08010, A0A8H9GEK0)
  L-histidinol phosphate + H2O = L-histidinol + phosphate [RHEA:14465]
Step 9 of 9: histidinol dehydrogenase (EC 1.1.1.23). Genes: hisD (GCM10010102_38810, A0A8H9GRS7)
  L-histidinol + 2 NAD(+) + H2O = L-histidine + 2 NADH + 3 H(+) [RHEA:20641]
